Ligand: ADAM12
Organism: Canis lupus familiaris

Receptors in cell-cell communication lists:
1. ITGA9: listed by ConnectomeDB2025; inferred from the human pair; PMID 10944520
2. ITGB1: listed by ConnectomeDB2025; inferred from the human pair; PMID 10944520
3. SDC4: listed by ConnectomeDB2025; inferred from the human pair; PMID 12509413